One subsystem of EMBL GEMs Burkholderia pseudomallei K96243, a genome-scale metabolic model of Burkholderia pseudomallei K96243: 4 reactions and 5 genes.
The model file names no subsystems; reactions are grouped by the subsystem or pathway that their identifiers have in BiGG, VMH, KEGG or MetaCyc, so a group may be only a fragment of its pathway.

1. Adenosine 5'-phosphosulfate reductase;, EC 1.8.4.10
   Adenosine 5'-phosphosulfate + Reduced thioredoxin => AMP + 2 H+ + Sulfite + Oxidized thioredoxin  (cytosol)
   Genes: YP_107586.1

2. Sulfite reductase (NADPH2), EC 1.8.1.2
   5 H+ + 3 NADPH + Sulfite => 3 H2O + Hydrogen sulfide + 3 NADP+  (cytosol)
   Genes: YP_107584.1 and YP_111470.1

3. FMNH2 dependent monooxygenase
   Reduced FMN + O2 + Taurine => Aminoacetaldehyde + FMN + H+ + H2O + Sulfite  (cytosol)
   Genes: YP_108457.1

4. Aminoacetaldehyde oxidation
   Aminoacetaldehyde + H2O + NAD+ => Glycine + 2 H+ + NADH  (cytosol)
   Genes: YP_109964.1

Genes: YP_109964.1, YP_107586.1, YP_108457.1, YP_107584.1, YP_111470.1

Subsystem: Sulfur metabolism